A KEGG organism pathway
Organism: Solanum tuberosum (potato) (Eukaryotes > Plants > Eudicots > Nightshade family)
The steps and any description are KEGG's general ones. This genome's genes are matched to them by orthology.

[Reaction sequence 1 (genes listed for only part of it)]
Step 1: Tetrahydrofolate <=> 5,10-Methylenetetrahydrofolate. 5,10-Methylenetetrahydrofolate + Glycine + H2O <=> Tetrahydrofolate + L-Serine (R00945, EC 2.1.2.1). Catalysed by glycine hydroxymethyltransferase: 102603398, 102596065, SHMT (102591486), 102605665, 102599354, 102582524, 102580488.
Step 2: 5,10-Methylenetetrahydrofolate <=> 5,10-Methenyltetrahydrofolate. Reaction R01220. No gene is listed for this step.
Step 3: 5,10-Methenyltetrahydrofolate <=> 10-Formyltetrahydrofolate. Reaction R01655. No gene is listed for this step.
Step 4: 10-Formyltetrahydrofolate <=> Tetrahydrofolate. Tetrahydrofolate + Formate + ATP <=> ADP + Orthophosphate + 10-Formyltetrahydrofolate (R00943, EC 6.3.4.3). Catalysed by formate--tetrahydrofolate ligase: 102587729.

[Further reactions]
  Tetrahydrofolate <=> 5,10-Methylenetetrahydrofolate. [Protein]-S8-aminomethyldihydrolipoyllysine + Tetrahydrofolate <=> Dihydrolipoylprotein + 5,10-Methylenetetrahydrofolate + Ammonia (R04125, EC 2.1.2.10). Catalysed by glycine cleavage system T protein (aminomethyltransferase): GCVT (102602939).
  5,10-Methylenetetrahydrofolate <=> Dihydrofolate. dUMP + 5,10-Methylenetetrahydrofolate <=> Dihydrofolate + dTMP (R02101, EC 2.1.1.45). Catalysed by dihydrofolate reductase / thymidylate synthase: 102593228.
  Dihydrofolate <=> Tetrahydrofolate. Tetrahydrofolate + NAD+ <=> Dihydrofolate + NADH + H+ (R00936, EC 1.5.1.3). Catalysed by dihydrofolate reductase / thymidylate synthase: 102593228.
  Dihydrofolate <=> Tetrahydrofolate. Tetrahydrofolate + NADP+ <=> Dihydrofolate + NADPH + H+ (R00939, EC 1.5.1.3). Catalysed by dihydrofolate reductase / thymidylate synthase: 102593228.
  5,10-Methylenetetrahydrofolate => 5-Methyltetrahydrofolate. 5-Methyltetrahydrofolate + NAD+ <=> 5,10-Methylenetetrahydrofolate + NADH + H+ (R07168, EC 1.5.1.54). Catalysed by methylenetetrahydrofolate reductase (NADH): 102598073, 102596086.
  5,10-Methenyltetrahydrofolate => Folinic acid. Folinic acid <=> 5,10-Methenyltetrahydrofolate + H2O (R02300, EC 2.1.2.10). Catalysed by glycine cleavage system T protein (aminomethyltransferase): GCVT.
  Folinic acid => 5,10-Methenyltetrahydrofolate. ATP + Folinic acid + H+ <=> ADP + Orthophosphate + 5,10-Methenyltetrahydrofolate (R02301, EC 6.3.3.2). Catalysed by 5-formyltetrahydrofolate cyclo-ligase: 102583821, 102601010.
  5,10-Methenyltetrahydrofolate => Tetrahydrofolate. 5'-Phosphoribosylglycinamide + 5,10-Methenyltetrahydrofolate + H2O <=> 5'-Phosphoribosyl-N-formylglycinamide + Tetrahydrofolate (R04326, EC 2.1.2.2). Catalysed by phosphoribosylglycinamide formyltransferase: 102577623.
  10-Formyltetrahydrofolate => Tetrahydrofolate. 10-Formyltetrahydrofolate + H2O <=> Formate + Tetrahydrofolate (R00944, EC 3.5.1.10). Catalysed by formyltetrahydrofolate deformylase: 102590335.
  10-Formyltetrahydrofolate => Tetrahydrofolate. L-Methionyl-tRNA + 10-Formyltetrahydrofolate <=> Tetrahydrofolate + N-Formylmethionyl-tRNA (R03940, EC 2.1.2.9). Catalysed by methionyl-tRNA formyltransferase: 102599634.
  10-Formyltetrahydrofolate <=> Tetrahydrofolate. 10-Formyltetrahydrofolate + 5'-Phosphoribosylglycinamide <=> Tetrahydrofolate + 5'-Phosphoribosyl-N-formylglycinamide (R04325, EC 2.1.2.2). Catalysed by phosphoribosylglycinamide formyltransferase: 102577623.
  10-Formyltetrahydrofolate <=> Tetrahydrofolate. 10-Formyltetrahydrofolate + 1-(5'-Phosphoribosyl)-5-amino-4-imidazolecarboxamide <=> Tetrahydrofolate + 1-(5'-Phosphoribosyl)-5-formamido-4-imidazolecarboxamide (R04560, EC 2.1.2.3). Catalysed by phosphoribosylaminoimidazolecarboxamide formyltransferase / IMP cyclohydrolase: 102602993.
  Folate => Tetrahydrofolate. Tetrahydrofolate + 2 NAD+ <=> Folate + 2 NADH + 2 H+ (R00937, EC 1.5.1.3). Catalysed by dihydrofolate reductase / thymidylate synthase: 102593228.
  Folate => Tetrahydrofolate. Tetrahydrofolate + 2 NADP+ <=> Folate + 2 NADPH + 2 H+ (R00940, EC 1.5.1.3). Catalysed by dihydrofolate reductase / thymidylate synthase: 102593228.
  Folate <=> Dihydrofolate. Dihydrofolate + NAD+ <=> Folate + NADH + H+ (R02235, EC 1.5.1.3). Catalysed by dihydrofolate reductase / thymidylate synthase: 102593228.
  Folate <=> Dihydrofolate. Dihydrofolate + NADP+ <=> Folate + NADPH + H+ (R02236, EC 1.5.1.3). Catalysed by dihydrofolate reductase / thymidylate synthase: 102593228.

The pathway described above: One carbon pool by folate - Solanum tuberosum (potato)
KEGG pathway sot00670
Class: Metabolism > Metabolism of cofactors and vitamins

[Modules complete in this genome]
  Tetrahydrofolate biosynthesis, GTP => THF (M00126)
  Betaine biosynthesis, choline => betaine (M00555)
  Glycine cleavage system (M00621)
